# Cadherin signaling - Mugil cephalus (flathead mullet)
KEGG pathway mcep04519
Organism: Mugil cephalus (flathead mullet) (Eukaryotes > Animals > Fishes > other Teleostei)
The steps and any description are KEGG's general ones. This genome's genes are matched to them by orthology.

Interactions and regulation (reference wiring, genes placed by orthology)
* Key: -> activation, -| inhibition, => induced expression, =| repressed expression, --- binding, -+- dissociation, ..> indirect effect, -/- lost interaction, ... state change.
* the complex of wasf1 + abi2b/125017401 [ABI2] + brk1 + nckap1l/nckap1 + cyfip2/cyfip1 -> arpc5b group (arpc5b, arpc4, arpc3, arpc1a, arpc1b, actr3b, actr3, arpc2, 125010132 [ARPC5], 125007008 [ARPC4], zgc:86896, 125000957 [ACTR3], zgc:101810, 125018671 [ACTR2])
* arpc5b group -> actb2 group (actb2, 125003914 [ACTB_G1], 125012012 [ACTB_G1], 125012801 [ACTB_G1], 125012829 [ACTB_G1])
* wnt16 group (wnt16, wnt4, wnt4b, wnt1, wnt2, wnt3a, wnt3, wnt5b, wnt6b, wnt7ab, wnt7ba, wnt7aa, wnt7bb, wnt8b, wnt10b, wnt10a, wnt11, wnt9b, wnt9a, 125006357 [WNT2], 125011811 [WNT2], 125024110 [WNT5], 125008288 [WNT8], 125008585 [WNT8]) -> the complex of lrp6/lrp5 + fzd10 group (fzd10, fzd9b, fzd2, fzd8a, fzd5, fzd3a, fzd1, fzd4, 125011444 [FZD5_8], 125005737 [FZD3], 125001119 [FZD1_7], 125017682 [FZD1_7], 125016263 [FZD6])
* the complex of lrp6/lrp5 + fzd10 group -> dvl2 group (dvl2, dvl1a, 125010528 [DVL], 125013756 [DVL])
* dvl2 group -| the complex of gsk3ba + axin1/125004408 [AXIN1]/125004000 [AXIN2] + apc/apc2
* cdh2 group (cdh2, cdh4, cdh5, cdh6, cdh7a, cdh8, cdh10a, cdh11, cdh12a, cdh13, cdh15, cdh16, cdh17, cdh27, cdh26.1, cdh23, cdh1, 125009277 [CDH2], 125013605 [CDH4], 125024410 [CDH6], 124995598 [CDH12], 124995911 [CDH18], 125011350 [CDH18], 124995859 [CDH20], 125004044 [CDH26], 125009618 [CDH24], 125007280 [CDH22], si:dkey-30c15.12, 125018797 [CDH1]) -+- ctnnd1 group (ctnnd1, ctnnd2a, ctnnd2b, 125007971 [CTNND1]); ctnnb1/125019954 [CTNNB1]
* ctnnd1 group -> vav3a group (vav3a, vav2, 125004183 [VAV], 125010100 [VAV])
* ctnnd1 group -| rhoab group (rhoab, rhoca, 125006645 [RHOA], 125011903 [RHOA], 125011912 [RHOA])
* vav3a group -> cdc42l group (cdc42l, 125006588 [CDC42], 125020027 [CDC42], 125021012 [CDC42]); rac2 group (rac2, rac3b, 124998073 [RAC1], 125023006 [RAC1])
* rhoab group -> rock1/rock2a/124999124 [ROCK2]
* rock1/rock2a/124999124 [ROCK2] -> ikbkb group (ikbkb, ikbkg, 125018358 [IKBKA], 125022650 [IKBKA]) (indirect effect)
* ikbkb group -> nfkbiab/124999499 [NFKBIA] (phosphorylation)
* nfkbiab/124999499 [NFKBIA] -+- the complex of nfkb1 + rela
* ctnnb1/125019954 [CTNNB1] -> ctnnb1/125019954 [CTNNB1] (indirect effect)
* ctnnb1/125019954 [CTNNB1] -+- ctnna2/ctnna1
* ctnnb1/125019954 [CTNNB1] -> the complex of lef1 group (lef1, tcf7, tcf7l2, tcf7l1b, 124996986 [TCF7L1]) + ep300b group (ep300b, crebbpb, crebbpa, ep300a)
* ctnna2/ctnna1 -| ikbkb group
* gsk3ba -| ctnnb1/125019954 [CTNNB1] (phosphorylation)
* the complex of 125008571 [PCDHA]/125021754 [PCDHA] + 125008084 [PCDHB] + pcdh1g22 group (pcdh1g22, 125008089 [PCDHGA], 125008090 [PCDHGA], 125008106 [PCDHGA], 125008113 [PCDHGA], 125008551 [PCDHGA], 125008080 [PCDHGC], 125008092 [PCDHGC], 125008093 [PCDHGC]) -| ptk2bb/125000744 [PTK2B]; ptk2aa/125016724 [PTK2]
* ptk2bb/125000744 [PTK2B] -| rac2 group
* ptk2bb/125000744 [PTK2B] -| gsk3ba (phosphorylation)
* rac2 group -> wasf1
* 125008080 [PCDHGC] group (pcdh1g22, 125008080 [PCDHGC], 125008092 [PCDHGC], 125008093 [PCDHGC]) -> axin1/125004408 [AXIN1]/125004000 [AXIN2] (indirect effect)
* axin1/125004408 [AXIN1]/125004000 [AXIN2] -> the complex of gsk3ba + apc/apc2 + csnk1a1
* pcdh1g22 group -| ctnnb1/125019954 [CTNNB1]
* ppp1r1b/125022516 [PPP1R1B] -| ppp1caa group (ppp1caa, ppp1cc, 124998754 [PPP1C], 125015714 [PPP1C], 125023722 [PPP1C])
* cdh2 group --- ctnnb1/125019954 [CTNNB1]; jupa/124997912 [JUP]; ctnnd1 group
* cdh2 group -> egfra/erbb2; fgfr1a/124996417 [FGFR1]; met; flt4/kdr; igf1rb/igf1ra; pdgfra/pdgfrb/125021590 [PDGFRB]
* ctnnd1 group -> arhgap35a/arhgap35b
* arhgap35a/arhgap35b -| rhoab group
* jupa/124997912 [JUP] --- ctnna2/ctnna1
* ctnna2/ctnna1 --- ajuba/limd1a/125005659 [AJUBA]; actb2 group; lima1a group (lima1a, tjp1a, tjp1b, actn4, actn1, 125023617 [FMN1], 125023816 [AF6], 125006708 [LIMA1], 125018749 [VCL], 125022899 [VCL])
* ctnna2/ctnna1 -> the complex of wwc1 + nf2a/nf2b
* ajuba/limd1a/125005659 [AJUBA] -> the complex of tead1b group (tead1b, tead3b, tead3a, tead1a, 125014630 [TEAD]) + yap1/125021433 [YAP1] (indirect effect)
* ajuba/limd1a/125005659 [AJUBA] -| the complex of lats2 + mob1a/124996506 [MOB1]
* the complex of lats2 + mob1a/124996506 [MOB1] -| the complex of tead1b group + yap1/125021433 [YAP1] (phosphorylation)
* lima1a group --- actb2 group
* ctnnb1/125019954 [CTNNB1] --- ctnna2/ctnna1
* wwc1 -> the complex of lats2 + mob1a/124996506 [MOB1]
* nf2a/nf2b -> the complex of sav1 + stk3
* the complex of sav1 + stk3 -> lats2 (phosphorylation)
* pcdh7a group (pcdh7a, pcdh20, pcdh20l, pcdh11, pcdh1a, pcdh7b, 125005035 [PCDHD1], 125007863 [PCDHD1]) -| ppp1caa group; ctnnb1/125019954 [CTNNB1]
* pcdh10a group (pcdh10a, pcdh18a, pcdh17, pcdh12, pcdh19, pcdh10b, pcdh18b, pcdh8.2, pcdh8.1, si:ch73-233f7.1, 125011424 [PCDH12_17_18], 125018207 [PCDH12_17_18], 125020726 [PCDH12_17_18]) -> the complex of gsk3ba + apc/apc2 + csnk1a1 (indirect effect)
* pcdh10a group -> taok3b group (taok3b, taok2a, taok3a, taok1a, taok1b, taok2b)
* pcdh10a group --- cdh2/cdh11/125009277 [CDH2]
* mapk14a group (mapk14a, mapk11, mapk14b, mapk12a, mapk13, 124999917 [P38], zgc:171775) -> the complex of cdh2/125009277 [CDH2] + pcdh10a group + taok3b group
* egfra/erbb2 -> rras group (rras, rras2, mrasa, kras, 125015016 [HRAS], zgc:55558) (indirect effect)
* rras group -> raf1a
* raf1a -> map2k1/map2k2a/map2k2b (phosphorylation)
* map2k1/map2k2a/map2k2b -> mapk3/mapk1 (phosphorylation)
* pcdh10a group --- cdh2/125009277 [CDH2]; the complex of wasf1 + abi2b/125017401 [ABI2] + brk1 + nckap1l/nckap1 + cyfip2/cyfip1
* the complex of wasf1 + abi2b/125017401 [ABI2] + brk1 + nckap1l/nckap1 + cyfip2/cyfip1 -> arpc5b group
* actb2 group -> cdh2/125009277 [CDH2]; gabrr3a group (gabrr3a, gabrr2a, gabra6a, gabra4, gabra5, gabra6b, gabra1, gabra3, gabrb2a, gabrb3, gabrd, gabrg2, gabrg1, gabrb4, 124995400 [GABRR], 125024076 [GABRR], 125000767 [GABRA], 125008459 [GABRA], 125000766 [GABRB], 125021726 [GABRB], 125000768 [GABRG], 125008892 [GABRG]) (indirect effect)
* pcdh10a group --- gabrr3a group
* erbin -| shoc2
* shoc2 -> rras group
* pkp1b/pkp1a -| the complex of ywhaba group (ywhaba, ywhae1, ywhag2, ywhag1, 125012681 [YWHAB_Q_Z], 125016821 [YWHAB_Q_Z], 125019739 [YWHAB_Q_Z], 125023602 [YWHAB_Q_Z], 125021673 [YWHAE]) + yap1/125021433 [YAP1]
* pkp2 -> yap1/125021433 [YAP1] (indirect effect)
* 125019203 [PCDH15]/125022862 [PCDH15] --- cdh23
* cdh23 --- ush1c/ush1ga/ush1gb
* ush1c/ush1ga/ush1gb --- myo1hb group (myo1hb, myo1ea, myo1f, myo1ha, myo1eb, myo1b, myo1g, myo1ca, myo1d, myo7aa, myo7ab, 125014178 [MYO1])
* cdh23 --- 125019203 [PCDH15]/125022862 [PCDH15]
* 125019203 [PCDH15]/125022862 [PCDH15] --- the complex of lhfpl2a group (lhfpl2a, lhfpl3, lhfpl4a, lhfpl5a, lhfpl4b, lhfpl5b, 125011801 [LHFPL], 125013493 [LHFPL], 125015202 [LHFPL], 125017068 [LHFPL]) + tmie + tmc2a group (tmc2a, tmc5, tmc6b, tmc8, tmc2b, tmc1, tmc4, 125005031 [TMC]) + cib2/125005574 [CIB2]
* wnt16 group -> the complex of lrp6/lrp5 + fzd10 group
* the complex of lrp6/lrp5 + fzd10 group -> ctnnb1/125019954 [CTNNB1] (indirect effect)
* ctnnb1/125019954 [CTNNB1] -> the complex of lef1 group + ep300b group
* the complex of dsg2.1/125011248 [DSG2] + dsc2l --- the complex of pkp3a group (pkp3a, pkp1b, pkp1a, pkp2, 125005591 [PKP3]) + dspa + jupa/124997912 [JUP]
* the complex of dsg2.1/125011248 [DSG2] + dsc2l -> 124998816 [GJA1]; scn3b group (scn3b, scn1ba, scn1bb, scn2b, scn4ba, scn4bb, si:ch211-225p5.8) (indirect effect)
* the complex of pkp3a group + dspa + jupa/124997912 [JUP] --- krt94 group (krt94, krt15, krt98, krt1-c5, krt18a.1, krt8, krt5, desmb, desma, vimr2, si:ch211-243g18.2, 124997589 [KRT1], 124997653 [KRT1], 124997654 [KRT1], 124997655 [KRT1], 124997656 [KRT1], 124997658 [KRT1], 124997660 [KRT1], 125001272 [KRT1], 125002949 [KRT1], 125003657 [KRT1], 125004637 [KRT1], 125004776 [KRT1], 125007207 [KRT1], 125010775 [KRT1], 125000545 [KRT2], si:dkey-222f2.1, 125006827 [KRT2], 125007233 [KRT2], 125017880 [KRT2], 125006434 [VIM], 125010239 [VIM])
* jupa/124997912 [JUP] -| ctnnb1/125019954 [CTNNB1]
* dchs2/125013380 [DCHS1_2]/125020817 [DCHS1_2] --- 125007781 [FAT4]/125013032 [FAT4]
* 125007781 [FAT4]/125013032 [FAT4] --- amotl2a/amotl2b; the complex of si:dkey-92j12.5/125010967 [MPDZ] + pals1b/pals1a; rereb/rerea
* celsr3/celsr2/celsr1a --- the complex of celsr3/celsr2/celsr1a + 125000788 [VANGL] group (125000788 [VANGL], 125010768 [VANGL], 125013578 [VANGL], 125017153 [VANGL])
* fat1a group (fat1a, fat2, fat3a, 125020891 [FAT1_3]) --- rereb/rerea; abi2b group (abi2b, nckap1l, nckap1, cyfip2, cyfip1, brk1, wasf1, 125017401 [ABI2]); evlb group (evlb, evla, enah, vaspb, 125020877 [VASP])
* 125000788 [VANGL] group -> prickle1b group (prickle1b, prickle3, prickle2b, prickle1a, 125024414 [PRICKLE])
* wnt5b/wnt11/125024110 [WNT5] -> the complex of celsr3/celsr2/celsr1a + fzd10 group
* the complex of celsr3/celsr2/celsr1a + fzd10 group -> the complex of dvl2 group + ankrd6b
* the complex of dvl2 group + ankrd6b -> daam2/124998831 [DAAM]
* the complex of dvl2 group + ankrd6b -> rac2 group (indirect effect)
* daam2/124998831 [DAAM] -+- rhoab group
* rhoab group -> mapk10 group (mapk10, mapk9, mapk8a, mapk8b) (indirect effect)
* rac2 group -> mapk10 group (indirect effect)

Genes
* 125006357: wingless-type MMTV integration site family, member 2 [K00182]
* 125011811: wingless-type MMTV integration site family, member 2 [K00182]
* wnt2 (125015422): protein Wnt-2 [K00182]
* wnt3a (125010183): protein Wnt-3a [K00312]
* wnt3 (125022051): proto-oncogene Wnt-3 [K00312]
* wnt4 (125007451): protein Wnt-4a [K00408]
* wnt4b (125016425): wingless-type MMTV integration site family, member 4b [K00408]
* wnt5b (124999969): protein Wnt-5b isoform X1 [K00444]
* 125024110: wingless-type MMTV integration site family, member 5 [K00444]
* wnt6b (125017242): protein Wnt-6 [K00445]
* wnt7ab (124996456): wingless-type MMTV integration site family, member 7 [K00572]
* wnt7ba (125000121): protein Wnt-7b [K00572]
* wnt7aa (125007433): wingless-type MMTV integration site family, member 7Aa [K00572]
* wnt7bb (125015511): protein Wnt-7b isoform X1 [K00572]
* 125008288: wingless-type MMTV integration site family, member 8 [K00714]
* 125008585: wingless-type MMTV integration site family, member 8 [K00714]
* wnt8b (125018681): protein Wnt-8b [K00714]
* wnt9b (124997260): protein Wnt-9b [K01064]
* wnt9a (125011383): protein Wnt-9a [K01064]
* wnt10b (125011166): protein Wnt-10b isoform X1 [K01357]
* wnt10a (125017203): protein Wnt-10a [K01357]
* wnt11 (125020689): protein Wnt-11 [K01384]
* wnt16 (125000013): protein Wnt-16 [K01558]
* apc (124997153): adenomatous polyposis coli protein [K02085]
* apc2 (125009782): adenomatous polyposis coli protein 2 isoform X1 [K02085]
* ctnnb1 (125016070): catenin beta-1 isoform X1 [K02105]
* 125019954: catenin beta 1 [K02105]
* axin1 (124998384): axin-1 isoform X1 [K02157]
* 125004408: axin 1 [K02157]
* fzd2 (124998106): frizzled-2 [K02235]
* fzd3a (124999002): frizzled-3a [K02329]
* 125005737: frizzled 3 [K02329]
* dvl2 (124997813): segment polarity protein dishevelled homolog DVL-2 isoform X1 [K02353]
* 125010528: segment polarity protein dishevelled [K02353]
* 125013756: segment polarity protein dishevelled [K02353]
* dvl1a (125023028): segment polarity protein dishevelled homolog DVL-1 isoform X1 [K02353]
* fzd4 (125013655): frizzled-4 [K02354]
* fzd8a (124995767): frizzled-8a [K02375]
* 125011444: frizzled 5/8 [K02375]
* fzd5 (125017536): frizzled-5 [K02375]
* 125016263: frizzled 6 [K02376]
* 125001119: frizzled 1/7 [K02432]
* fzd1 (125016620): frizzled-1 [K02432]
* 125017682: frizzled 1/7 [K02432]
* nfkb1 (125007804): nuclear factor NF-kappa-B p105 subunit isoform X1 [K02580]
* tcf7 (125020943): transcription factor 7 isoform X1 [K02620]
* 125015016: GTPase HRas [K02833]
* fzd10 (125012379): frizzled-10 [K02842]
* fzd9b (125014012): frizzled-9b [K02842]
* lrp6 (125000293): low-density lipoprotein receptor-related protein 6 isoform X1 [K03068]
* lrp5 (125014677): low-density lipoprotein receptor-related protein 5 [K03068]
* gsk3ba (125017729): glycogen synthase kinase-3 beta isoform X1 [K03083; EC 2.7.11.26]
* wnt1 (125011172): protein Wnt-1 [K03209]
* egfra (125010468): epidermal growth factor receptor [K04361; EC 2.7.10.1]
* 124996417: fibroblast growth factor receptor 1 [K04362; EC 2.7.10.1]
* fgfr1a (125011982): fibroblast growth factor receptor 1-A isoform X1 [K04362; EC 2.7.10.1]
* pdgfra (125009234): platelet-derived growth factor receptor alpha [K04363; EC 2.7.10.1]
* raf1a (124999107): raf-1 proto-oncogene, serine/threonine kinase A isoform X1 [K04366; EC 2.7.11.1]
* map2k1 (125015166): dual specificity mitogen-activated protein kinase kinase 1 [K04368; EC 2.7.12.2]
* map2k2a (125009454): dual specificity mitogen-activated protein kinase kinase 2a [K04369; EC 2.7.12.2]
* map2k2b (125010654): LOW QUALITY PROTEIN: dual specificity mitogen-activated protein kinase kinase 2b [K04369; EC 2.7.12.2]
* mapk3 (124997478): mitogen-activated protein kinase 3 [K04371; EC 2.7.11.24]
* mapk1 (125012106): mitogen-activated protein kinase 1 [K04371; EC 2.7.11.24]
* 125004000: axin-2-like isoform X1 [K04385]
* 124998073: ras-related C3 botulinum toxin substrate 1 [K04392]
* 125023006: ras-related C3 botulinum toxin substrate 1-like [K04392]
* 125006588: cell division control protein 42 homolog isoform X1 [K04393]
* cdc42l (125016280): cell division cycle 42, like [K04393]
* 125020027: cell division control protein 42 homolog [K04393]
* 125021012: cell division control protein 42 homolog isoform X1 [K04393]
* stk3 (125019535): serine/threonine-protein kinase 3 [K04412]
* taok3b (124996613): serine/threonine-protein kinase TAO3 [K04429; EC 2.7.11.1]
* taok2a (124998278): serine/threonine-protein kinase TAO2 isoform X1 [K04429; EC 2.7.11.1]
* taok3a (125011908): serine/threonine-protein kinase TAO3 [K04429; EC 2.7.11.1]
* taok1a (125013554): serine/threonine-protein kinase TAO1 [K04429; EC 2.7.11.1]
* taok1b (125021033): serine/threonine-protein kinase TAO1 [K04429; EC 2.7.11.1]
* taok2b (125022147): serine/threonine-protein kinase TAO2 isoform X1 [K04429; EC 2.7.11.1]
* mapk10 (124997018): mitogen-activated protein kinase 10 isoform X1 [K04440; EC 2.7.11.24]
* mapk9 (125008712): mitogen-activated protein kinase 9 [K04440; EC 2.7.11.24]
* mapk8a (125019343): mitogen-activated protein kinase 8 isoform X1 [K04440; EC 2.7.11.24]
* mapk8b (125022122): mitogen-activated protein kinase 8 isoform X1 [K04440; EC 2.7.11.24]
* mapk14a (124997305): mitogen-activated protein kinase 14A isoform X1 [K04441; EC 2.7.11.24]
* mapk11 (124999916): mitogen-activated protein kinase 11 [K04441; EC 2.7.11.24]
* 124999917: p38 MAP kinase [K04441; EC 2.7.11.24]
* mapk14b (125006555): mitogen-activated protein kinase 14B isoform X1 [K04441; EC 2.7.11.24]
* zgc:171775 (125010906): STKc_p38 domain-containing protein [K04441; EC 2.7.11.24]
* mapk12a (125015404): mitogen-activated protein kinase 12 [K04441; EC 2.7.11.24]
* mapk13 (125019204): mitogen-activated protein kinase 13 [K04441; EC 2.7.11.24]
* 125018358: inhibitor of nuclear factor kappa-B kinase subunit alpha [K04467; EC 2.7.11.10]
* 125022650: inhibitor of nuclear factor kappa-B kinase subunit alpha [K04467; EC 2.7.11.10]
* 124996986: transcription factor 7-like 1-B [K04490]
* tcf7l1b (125012430): transcription factor 7-like 1-B isoform X1 [K04490]
* tcf7l2 (125022588): transcription factor 7-like 2 isoform X1 [K04491]
* lef1 (125003806): lymphoid enhancer-binding factor 1 isoform X1 [K04492]
* ep300b (124997461): histone acetyltransferase p300 isoform X1 [K04498; EC 2.3.1.48]
* crebbpb (124997635): CREB binding protein b isoform X1 [K04498; EC 2.3.1.48]
* crebbpa (125004195): CREB-binding protein isoform X1 [K04498; EC 2.3.1.48]
* ep300a (125022195): histone acetyltransferase p300 isoform X1 [K04498; EC 2.3.1.48]
* psen1 (125023599): presenilin-1 isoform X1 [K04505; EC 3.4.23.-]
* 125000788: vang-like [K04510]
* 125010768: vang-like [K04510]
* 125013578: vang-like [K04510]
* 125017153: vang-like [K04510]
* prickle1b (124999799): prickle [K04511]
* prickle3 (125005453): prickle [K04511]
* prickle2b (125007084): prickle [K04511]
* prickle1a (125014780): prickle [K04511]
* 125024414: prickle [K04511]
* 124998831: disheveled-associated activator of morphogenesis 1-like isoform X1 [K04512]
* daam2 (125023301): disheveled-associated activator of morphogenesis 2 isoform X1 [K04512]
* rhoab (125005026): rho-related GTP-binding protein RhoA-B [K04513]
* 125006645: transforming protein RhoA [K04513]
* rhoca (125007385): ras homolog family member Ca isoform X1 [K04513]
* 125011903: rho-related GTP-binding protein RhoA-D [K04513]
* 125011912: rho-related GTP-binding protein RhoA-C-like [K04513]
* rock1 (125010798): rho-associated protein kinase 1 isoform X1 [K04514; EC 2.7.11.39]
* psen2 (125004067): presenilin-2 [K04522; EC 3.4.23.-]
* celsr1a (125000135): cadherin EGF LAG seven-pass G-type receptor 1 isoform X1 [K04600]
* celsr2 (125007229): cadherin EGF LAG seven-pass G-type receptor 2 isoform X1 [K04601]
* celsr3 (125012868): cadherin EGF LAG seven-pass G-type receptor 3 isoform X1 [K04602]
* 124999499: NF-kappa-B inhibitor alpha-like [K04734]
* nfkbiab (125024054): nuclear factor of kappa light polypeptide gene enhancer in B-cells inhibitor, alpha B [K04734]
* rela (125010912): transcription factor P65 [K04735]
* si:ch211-225p5.8 (125015759): voltage-gated sodium channel type I beta [K04845]
* scn1ba (125015989): voltage-gated sodium channel type I beta [K04845]
* scn1bb (125019611): voltage-gated sodium channel type I beta [K04845]
* scn2b (125013514): voltage-gated sodium channel type II beta [K04846]
* scn3b (125013908): voltage-gated sodium channel type III beta [K04847]
* scn4ba (125013629): voltage-gated sodium channel type IV beta [K04848]
* scn4bb (125020672): voltage-gated sodium channel type IV beta [K04848]
* erbb2 (125022253): receptor tyrosine-protein kinase ErbB-2 [K05083; EC 2.7.10.1]
* igf1rb (125005277): insulin-like growth factor 1b receptor [K05087; EC 2.7.10.1]
* igf1ra (125014422): insulin-like growth factor 1a receptor [K05087; EC 2.7.10.1]
* pdgfrb (125008222): platelet-derived growth factor receptor beta [K05089; EC 2.7.10.1]
* 125021590: platelet-derived growth factor receptor beta [K05089; EC 2.7.10.1]
* flt4 (125007867): vascular endothelial growth factor receptor 3 isoform X1 [K05097; EC 2.7.10.1]
* kdr (125009413): vascular endothelial growth factor receptor 2 [K05098; EC 2.7.10.1]
* met (125014929): hepatocyte growth factor receptor isoform X1 [K05099; EC 2.7.10.1]
* ryk (125009355): tyrosine-protein kinase RYK isoform X1 [K05128; EC 2.7.10.1]
* 125000767: gamma-aminobutyric acid receptor subunit alpha [K05175]
* gabra6a (125007884): gamma-aminobutyric acid receptor subunit alpha [K05175]
* 125008459: gamma-aminobutyric acid receptor subunit alpha [K05175]
* gabra4 (125008492): gamma-aminobutyric acid receptor subunit alpha [K05175]
* gabra5 (125009409): gamma-aminobutyric acid receptor subunit alpha [K05175]
* gabra6b (125020923): gamma-aminobutyric acid receptor subunit alpha [K05175]
* gabra1 (125020924): gamma-aminobutyric acid receptor subunit alpha [K05175]
* gabra3 (125021218): gamma-aminobutyric acid receptor subunit alpha [K05175]
* 125000766: gamma-aminobutyric acid receptor subunit beta [K05181]
* gabrb2a (125007882): gamma-aminobutyric acid receptor subunit beta [K05181]
* gabrb3 (125009407): gamma-aminobutyric acid receptor subunit beta [K05181]
* 125021726: gamma-aminobutyric acid receptor subunit beta [K05181]
* gabrd (125020808): gamma-aminobutyric acid receptor subunit delta [K05184]
* 125000768: gamma-aminobutyric acid receptor subunit gamma [K05186]
* 125008892: gamma-aminobutyric acid receptor subunit gamma [K05186]
* gabrg2 (125020922): gamma-aminobutyric acid receptor subunit gamma [K05186]
* gabrg1 (125023546): gamma-aminobutyric acid receptor subunit gamma [K05186]
* 124995400: gamma-aminobutyric acid receptor subunit rho [K05190]
* gabrr3a (125020762): gamma-aminobutyric acid receptor subunit rho [K05190]
* gabrr2a (125023947): gamma-aminobutyric acid receptor subunit rho [K05190]
* 125024076: gamma-aminobutyric acid receptor subunit rho [K05190]
* gabrb4 (125021055): gamma-aminobutyric acid receptor subunit theta [K05192]
* rereb (125006665): arginine-glutamic acid dipeptide repeats protein isoform X1 [K05628]
* rerea (125020504): arginine-glutamic acid dipeptide repeats protein isoform X1 [K05628]
* si:dkey-30c15.12 (125014405): B-cadherin [K05689]
* cdh1 (125018796): cadherin-1 [K05689]
* 125018797: cadherin-1-like [K05689]
* ctnnd1 (125003675): catenin delta-1 isoform X1 [K05690]
* 125007971: catenin (cadherin-associated protein), delta 1 [K05690]
* ctnna2 (125004794): catenin alpha-2 [K05691]
* ctnna1 (125008356): catenin alpha-1 [K05691]
* actb2 (124998080): actin, cytoplasmic 2 [K05692]
* 125003914: actin, cytoplasmic 2 [K05692]
* 125012012: actin-like [K05692]
* 125012801: actin, cytoplasmic 1-like [K05692]
* 125012829: actin-like [K05692]
* actn4 (125013436): alpha-actinin-4 isoform X1 [K05699]
* actn1 (125023457): alpha-actinin-1 isoform X1 [K05699]
* 125018749: vinculin-like isoform X1 [K05700]
* 125022899: vinculin isoform X1 [K05700]
* tjp1a (125005994): tight junction protein ZO-1 isoform X1 [K05701]
* tjp1b (125015362): tight junction protein ZO-1 isoform X1 [K05701]
* 125023816: afadin [K05702]
* 125016724: focal adhesion kinase 1 [K05725; EC 2.7.10.2]
* ptk2aa (125019908): protein tyrosine kinase 2aa isoform X1 [K05725; EC 2.7.10.2]
* vav3a (124995643): guanine nucleotide exchange factor VAV [K05730]
* vav2 (124996488): guanine nucleotide exchange factor VAV2 isoform X1 [K05730]
* 125004183: guanine nucleotide exchange factor VAV [K05730]
* 125010100: guanine nucleotide exchange factor VAV [K05730]
* arhgap35a (125012989): rho GTPase-activating protein 35 [K05732]
* arhgap35b (125020729): rho GTPase-activating protein 35 [K05732]
* enah (124999531): protein enabled homolog isoform X1 [K05746]
* cyfip2 (125007939): cytoplasmic FMR1-interacting protein 2 isoform X1 [K05749]
* cyfip1 (125008880): cytoplasmic FMR1-interacting protein 1 homolog [K05749]
* nckap1l (125006550): nck-associated protein 1-like [K05750]
* nckap1 (125019206): nck-associated protein 1 isoform X1 [K05750]
* abi2b (125000995): abl interactor 2b isoform X1 [K05751]
* 125017401: abl interactor 2 [K05751]
* brk1 (125006610): probable protein BRICK1 [K05752]
* wasf1 (124999025): wiskott-Aldrich syndrome protein family member 1 isoform X1 [K05753]
* arpc5b (125009759): actin-related protein 2/3 complex subunit 5b [K05754]
* 125010132: actin related protein 2/3 complex, subunit 5 [K05754]
* arpc4 (125006557): actin-related protein 2/3 complex subunit 4 [K05755]
* 125007008: actin related protein 2/3 complex, subunit 4 [K05755]
* arpc3 (124996434): actin-related protein 2/3 complex subunit 3 [K05756]
* zgc:86896 (124997244): actin-related protein 2/3 complex subunit 1A-A [K05757]
* arpc1a (125004297): actin-related protein 2/3 complex subunit 1A [K05757]
* arpc1b (125004661): actin-related protein 2/3 complex subunit 1B [K05757]
* arpc2 (125000560): actin-related protein 2/3 complex subunit 2 [K05758]
* ptk2bb (124998729): focal adhesion kinase 2 [K05871; EC 2.7.10.2]
* 125000744: focal adhesion kinase 2 [K05871; EC 2.7.10.2]
* pals1b (124998773): MAGUK p55 subfamily member 5 [K06091]
* pals1a (125023270): MAGUK p55 subfamily member 5 [K06091]
* si:dkey-92j12.5 (124999887): multiple PDZ domain protein [K06095]
* 125010967: multiple PDZ domain protein [K06095]
* amotl2a (125009631): angiomotin like [K06104]
* amotl2b (125010843): angiomotin like [K06104]
* psenen (125015748): presenilin enhancer 2 [K06170]
* ncstn (125011111): nicastrin [K06171]
* aph1b (125005762): gamma-secretase subunit APH-1 [K06172]
* ppp1caa (124997688): protein phosphatase 1, catalytic subunit, alpha isozyme A [K06269; EC 3.1.3.16]
* 124998754: serine/threonine-protein phosphatase PP1 catalytic subunit [K06269; EC 3.1.3.16]
* ppp1cc (125012477): serine/threonine-protein phosphatase PP1-gamma catalytic subunit A [K06269; EC 3.1.3.16]
* 125015714: serine/threonine-protein phosphatase PP1 catalytic subunit [K06269; EC 3.1.3.16]
* 125023722: serine/threonine-protein phosphatase PP1 catalytic subunit [K06269; EC 3.1.3.16]
* vaspb (125013277): vasodilator-stimulated phosphoprotein isoform X1 [K06274]
* 125020877: vasodilator-stimulated phosphoprotein-like [K06274]
* cdh5 (125018324): cadherin-5 [K06533]
* ywhae1 (125013405): tyrosine 3-monooxygenase/tryptophan 5-monooxygenase activation protein, epsilon polypeptide 1 isoform X1 [K06630]
* 125021673: 14-3-3 protein epsilon isoform X1 [K06630]
* 124996506: MOB kinase activator 1 [K06685]
* mob1a (125012189): MOB kinase activator 1 [K06685]
* adam10a (125005094): disintegrin and metalloproteinase domain-containing protein 10 [K06704; EC 3.4.24.81]
* si:ch1073-396h14.1 (125008901): disintegrin and metalloproteinase domain-containing protein 10 [K06704; EC 3.4.24.81]
* 125014792: disintegrin and metalloproteinase domain-containing protein 10-like [K06704; EC 3.4.24.81]
* 125009277: cadherin-2-like [K06736]
* cdh2 (125010392): cadherin-2 [K06736]
* cdh4 (125007321): cadherin-4 isoform X1 [K06797]
* 125013605: cadherin-4-like isoform X1 [K06797]
* cdh6 (125011231): cadherin-6 [K06798]
* 125024410: cadherin-6-like [K06798]
* cdh7a (124996025): cadherin-7a [K06799]
* cdh8 (125005829): cadherin-8 isoform X1 [K06800]
* cdh10a (124995599): cadherin-10a [K06802]
* cdh11 (125018323): cadherin-11 [K06803]
* 124995598: cadherin-12-like [K06804]
* cdh12a (125010093): cadherin-12a [K06804]
* 124995911: cadherin-18 [K06805]
* 125011350: cadherin-18-like [K06805]
* 124995859: cadherin-20-like [K06807]
* cdh13 (125015012): cadherin-13 [K06808]
* cdh15 (125005479): cadherin-15 [K06809]
* cdh16 (125005478): cadherin-16 [K06810]
* cdh17 (125016844): cadherin-17 isoform X1 [K06811]
* 125007280: cadherin-22-like isoform X1 [K06812]
* cdh23 (125018425): cadherin-23 isoform X1 [K06813]
* 125009618: cadherin-24-like [K06814]
* ikbkb (125011866): inhibitor of nuclear factor kappa-B kinase subunit beta [K07209; EC 2.7.11.10]
* ikbkg (125022415): NF-kappa-B essential modulator isoform X1 [K07210]
* 124998816: gap junction alpha-1 protein [K07372]
* dsg2.1 (125009891): desmoglein-2.1 [K07597]
* 125011248: desmoglein-2-like [K07597]
* dsc2l (125011203): desmocollin 2 like isoform X1 [K07601, K07602]
* si:ch211-243g18.2 (124996277): keratin, type I cytoskeletal 18 [K07604]
* 124997589: keratin, type I cytoskeletal 18-like [K07604]
* 124997653: keratin, type I cytoskeletal 13-like isoform X1 [K07604]
* 124997654: keratin, type I cytoskeletal 13-like [K07604]
* 124997655: keratin, type I cytoskeletal 13-like [K07604]
* 124997656: keratin, type I cytoskeletal 13-like [K07604]
* 124997658: keratin, type I cytoskeletal 13-like [K07604]
* 124997660: keratin, type I cytoskeletal 13-like [K07604]
* krt94 (125000194): keratin 94 [K07604]
* 125001272: keratin, type I cytoskeletal 18-like isoform X1 [K07604]
* 125002949: keratin, type I cytoskeletal 19-like [K07604]
* krt15 (125003656): keratin, type I cytoskeletal 15 [K07604]
* 125003657: keratin, type I cytoskeletal 19-like [K07604]
* krt98 (125003658): keratin 98 [K07604]
* 125004637: keratin, type I cytoskeletal 17-like [K07604]
* 125004776: keratin, type I cytoskeletal 19-like [K07604]
* 125007207: keratin, type I cytoskeletal 18-like [K07604]
* 125010775: keratin, type I cytoskeletal 13-like [K07604]
* krt1-c5 (125011669): keratin, type 1, gene C5 [K07604]
* krt18a.1 (125013959): keratin, type I cytoskeletal 18 [K07604]
* 125000545: intermediate filament protein ON3-like [K07605]
* si:dkey-222f2.1 (125006701): intermediate filament protein ON3 [K07605]
* krt8 (125006799): keratin, type II cytoskeletal 8 [K07605]
* 125006827: intermediate filament protein ON3-like [K07605]
* 125007233: keratin, type II cytoskeletal 8-like [K07605]
* krt5 (125014328): keratin, type II cytoskeletal 5 isoform X1 [K07605]
* 125017880: keratin, type II cytoskeletal 8-like isoform X1 [K07605]
* 125006434: vimentin-like [K07606]
* vimr2 (125007803): desmin [K07606]
* 125010239: vimentin A2-like [K07606]
* desmb (125001002): desmin [K07610]
* desma (125017336): desmin [K07610]
* zgc:55558 (124997541): GTPase KRas [K07827]
* kras (125014660): GTPase KRas [K07827]
* rras (124998489): ras-related protein R-Ras [K07830]
* rras2 (125005365): ras-related protein R-Ras2 [K07830]
* mrasa (125017617): ras-related protein M-Ras [K07831]
* rac2 (125004257): ras-related C3 botulinum toxin substrate 2 [K07860]
* rac3b (125022308): ras-related C3 botulinum toxin substrate 3b [K07861]
* lats2 (125017901): serine/threonine-protein kinase LATS1/2 [K08791; EC 2.7.11.1]
* csnk1a1 (125007768): casein kinase I isoform X1 [K08957; EC 2.7.11.1]
* tead1b (125005273): transcriptional enhancer factor TEF-1 isoform X1 [K09448]
* tead3b (125006179): TEA domain family member 3 b isoform X1 [K09448]
* tead3a (125011859): transcriptional enhancer factor TEF-5 [K09448]
* 125014630: transcriptional enhancer factor TEF-3-like [K09448]
* tead1a (125015106): transcriptional enhancer factor TEF-1a [K09448]
* 124997912: junction plakoglobin-like isoform X1 [K10056]
* jupa (125004594): junction plakoglobin A [K10056]
* myo1hb (124996963): unconventional myosin-Ih isoform X1 [K10356]
* myo1ea (125004984): unconventional myosin-Ie isoform X1 [K10356]
* myo1f (125009838): unconventional myosin-If [K10356]
* myo1ha (125012206): unconventional myosin-Ih [K10356]
* 125014178: unconventional myosin-Ic-like isoform X1 [K10356]
* myo1eb (125016130): myosin IEb [K10356]
* myo1b (125017585): unconventional myosin-Ib isoform X1 [K10356]
* myo1g (125020380): unconventional myosin-Ig [K10356]
* myo1ca (125020730): unconventional myosin-Ic isoform X1 [K10356]
* myo1d (125022538): unconventional myosin-Id [K10356]
* myo7aa (125013434): myosin VIIAa isoform X1 [K10359]
* myo7ab (125021264): unconventional myosin-VIIa isoform X1 [K10359]
* 125023617: formin 1 [K10367]
* dspa (125010335): desmoplakin isoform X1 [K10381]
* pkp1b (125007130): plakophilin 1 [K10387]
* pkp1a (125011642): plakophilin 1 [K10387]
* pkp2 (124999898): plakophilin 2 [K12642]
* erbin (124996623): erbb2-interacting protein [K12796]
* ppp1r1b (124997447): protein phosphatase 1 regulatory subunit 1B [K15494]
* 125022516: protein phosphatase 1 regulatory subunit 1B [K15494]
* ywhaba (125006409): 14-3-3 protein beta/alpha-A [K16197]
* 125012681: 14-3-3 protein beta/alpha-1-like [K16197]
* 125016821: 14-3-3 protein zeta/delta-like [K16197]
* 125019739: 14-3-3 protein beta/alpha-like [K16197]
* 125023602: 14-3-3 protein beta/alpha-1-like [K16197]
* ywhag2 (125013193): 14-3-3 protein gamma-B [K16198]
* ywhag1 (125021597): 14-3-3 protein gamma-1 [K16198]
* 125008571: protocadherin alpha-C2-like isoform X1 [K16493]
* 125021754: protocadherin alpha-C2-like isoform X1 [K16493]
* 125008084: protocadherin beta-16-like [K16494]
* 125008089: protocadherin beta-15-like [K16495]
* 125008090: protocadherin beta-15-like [K16495]
* 125008106: protocadherin gamma-A11-like [K16495]
* 125008113: protocadherin beta-15-like [K16495]
* 125008551: protocadherin beta-15-like [K16495]
* 125008080: protocadherin gamma-C5-like isoform X1 [K16497]
* pcdh1g22 (125008086): protocadherin 1 gamma 22 [K16497]
* 125008092: protocadherin gamma-C5-like [K16497]
* 125008093: protocadherin gamma-C5-like [K16497]
* pcdh7a (125004143): protocadherin-7 [K16498]
* pcdh20 (125005001): protocadherin-20 [K16498]
* 125005035: protocadherin-9 isoform X1 [K16498]
* pcdh20l (125007754): protocadherin-20 [K16498]
* 125007863: protocadherin-1-like isoform X1 [K16498]
* pcdh11 (125007889): protocadherin-11 X-linked isoform X1 [K16498]
* pcdh1a (125021268): protocadherin-1 [K16498]
* pcdh7b (125022225): protocadherin-7b isoform X1 [K16498]
* pcdh10a (125004140): protocadherin-10a isoform X1 [K16499]
* pcdh18a (125004505): protocadherin-18a isoform X1 [K16499]
* pcdh17 (125005289): protocadherin-17 isoform X1 [K16499]
* pcdh12 (125007864): protocadherin-12 isoform X1 [K16499]
* pcdh19 (125008032): protocadherin-19 isoform X1 [K16499, K28837]
* pcdh10b (125008216): protocadherin-10b isoform X1 [K16499]
* pcdh18b (125008406): protocadherin-18b isoform X1 [K16499]
* si:ch73-233f7.1 (125008620): putative protocadherin beta-18 isoform X1 [K16499]
* 125011424: protocadherin-8-like [K16499]
* pcdh8.2 (125017246): protocadherin-8 [K16499]
* pcdh8.1 (125017718): protocadherin-8 [K16499]
* 125018207: protocadherin-17-like [K16499]
* 125020726: protocadherin-10-like [K16499]
* 125019203: protocadherin-15-like isoform X1 [K16500]
* 125022862: protocadherin-15-like isoform X1 [K16500]
* fat1a (125004755): protocadherin Fat 1a isoform X1 [K16506]
* fat2 (125007922): protocadherin Fat 2 [K16506]
* fat3a (125013238): protocadherin Fat 3a isoform X1 [K16506]
* 125020891: protocadherin Fat 3 [K16506]
* dchs2 (125004106): protocadherin-23 [K16507]
* 125013380: protocadherin-16-like [K16507]
* 125020817: LOW QUALITY PROTEIN: protocadherin-16-like [K16507]
* 125007781: protocadherin Fat 4 isoform X1 [K16669]
* 125013032: protocadherin Fat 4 [K16669]
* 125005659: Wilms tumor protein 1-interacting protein homolog [K16682]
* ajuba (125008105): LIM domain-containing protein ajuba [K16682]
* limd1a (125016729): Wilms tumor protein 1-interacting protein [K16682]
* nf2a (125012553): merlin [K16684]
* nf2b (125021786): merlin [K16684]
* wwc1 (125021318): protein KIBRA [K16685]
* sav1 (125023565): scaffold protein salvador [K16686]
* yap1 (125013356): transcriptional coactivator YAP1 [K16687]
* 125021433: transcriptional coactivator YAP1 [K16687]
* zgc:101810 (125011443): actin-related protein 2 [K17260]
* 125018671: actin-related protein 2 isoform X1 [K17260]
* 124999124: rho-associated protein kinase 1-like isoform X1 [K17388; EC 2.7.11.39]
* rock2a (125023444): rho-associated protein kinase 2 isoform X1 [K17388; EC 2.7.11.39]
* actr3b (124995467): actin-related protein 3B isoform X1 [K18584]
* 125000957: actin-related protein 3 [K18584]
* actr3 (125017460): actin-related protein 3 [K18584]
* shoc2 (125004299): leucine-rich repeat protein SHOC2 [K19613]
* ankrd6b (124999329): ankyrin repeat domain-containing protein 6b isoform X1 [K21435]
* ush1c (125015457): harmonin [K21877]
* ush1ga (124998051): Usher syndrome type-1G protein homolog [K21878]
* ush1gb (125023050): Usher syndrome type-1G protein homolog [K21878]
* tmc2a (124997006): transmembrane channel-like protein 2-A [K21988]
* tmc5 (125003496): transmembrane channel-like protein 5 isoform X1 [K21988]
* tmc6b (125003973): transmembrane channel-like protein 6B [K21988]
* tmc8 (125004400): transmembrane channel-like protein 7 [K21988]
* 125005031: transmembrane channel-like protein 3 isoform X1 [K21988]
* tmc2b (125012387): transmembrane channel-like protein 2-B [K21988]
* tmc1 (125012446): transmembrane channel-like protein 1 [K21988]
* tmc4 (125016842): transmembrane channel-like protein 7 [K21988]
* 125004044: cadherin-like protein 26 [K22658]
* cdh27 (125006500): cadherin-like protein 26 [K22658]
* cdh26.1 (125023197): cadherin-like protein 26 isoform X1 [K22658]
* 125006708: LIM domain and actin-binding protein 1 [K23026]
* lima1a (125013640): LIM domain and actin-binding protein 1 [K23026]
* evlb (124998789): Ena/VASP-like protein [K23487]
* evla (125023382): Ena/VASP-like protein [K23487]
* ctnnd2a (124995996): catenin delta-2 isoform X1 [K23491]
* ctnnd2b (125010729): catenin delta-2b isoform X1 [K23491]
* 125005574: calcium and integrin-binding family member 2-like [K23837]
* cib2 (125015105): calcium and integrin-binding family member 2 [K23837]
* lhfpl2a (124996924): LHFPL tetraspan subfamily member 2a protein [K23893]
* lhfpl3 (125000260): LHFPL tetraspan subfamily member 3 protein [K23893]
* lhfpl4a (125006131): LHFPL tetraspan subfamily member 3 protein isoform X1 [K23893]
* lhfpl5a (125007009): LHFPL tetraspan subfamily member 5 protein [K23893]
* lhfpl4b (125009695): LHFPL tetraspan subfamily member 3 protein isoform X1 [K23893]
* 125011801: LHFPL tetraspan subfamily member 2a protein-like [K23893]
* 125013493: LHFPL tetraspan subfamily member 6 protein [K23893]
* lhfpl5b (125013897): LHFPL tetraspan subfamily member 5b isoform X1 [K23893]
* 125015202: LHFPL tetraspan subfamily member 3 protein-like [K23893]
* 125017068: LHFPL tetraspan subfamily member 4 protein-like [K23893]
* tmie (125010803): transmembrane inner ear expressed protein [K23907]
* 125005591: plakophilin 3 [K28841]
* pkp3a (125014717): plakophilin 3 [K28841]
